Organism: Oryza brachyantha. Proteins placed by automatic annotation (unreviewed entries).

Member: tetrahydrofolate synthase (EC 6.3.2.17). Genes: LOC102710859 (J3LJ63), OB10G22100 (J3N3W2)
  (6S)-5,6,7,8-tetrahydrofolyl-(gamma-L-Glu)(n) + L-glutamate + ATP = (6S)-5,6,7,8-tetrahydrofolyl-(gamma-L-Glu)(n+1) + ADP + phosphate + H(+) [RHEA:10580]

Pathway: tetrahydrofolylpolyglutamate biosynthesis (cofactor biosynthesis) in Oryza brachyantha.
